Murein Recycling in Prevotella scopos JCM 17725 W2052
Subsystem of EMBL GEMs Prevotella scopos JCM 17725 W2052, a genome-scale metabolic model of Prevotella scopos JCM 17725 W2052. It holds 23 reactions and 10 genes.
The model file names no subsystems; reactions are grouped by the subsystem or pathway that their identifiers have in BiGG, VMH, KEGG or MetaCyc, so a group may be only a fragment of its pathway.

reaction | equation | compartment | EC | gene rule | PMID
D alanine D alanine dipeptidase | D-Alanyl-D-alanine + H2O => 2 D-Alanine | periplasm | 3.4.13.22 | - | -
L-alanyl-gamma-L-glutamate peptidase | L-alanine-L-glutamate + H2O => L-Alanine + L-Glutamate | cytosol | 3.4.13.18 | WP_025839271.1 or WP_065367747.1 | -
Murein D,D-endopeptidase (murein5px4p) (periplasm) | H2O + Two disacharide linked murein units, pentapeptide crosslinked tetrapeptide (A2pm->D-ala) (middle of chain) => Two linked disacharide pentapeptide and tetrapeptide murein units (uncrosslinked, middle of chain) | periplasm | - | WP_065367723.1 | -
Murein D,D-endopeptidase (murein4px4px4p) (periplasm) | H2O + Three disacharide linked murein units (tetrapeptide crosslinked tetrapeptide (A2pm->D-ala) & tetrapeptide corsslinked tetrapeptide (A2pm->D-ala)) (middle of chain) => Three disacharide linked murein units (tetrapeptide crosslinked tetrapeptide (A2pm->D-ala), one uncrosslinked tetrapaptide) (middle of chain) | periplasm | - | WP_065367723.1 | -
Murein lytic transglycosylase (murein4px4p4p) (periplasm) | Three disacharide linked murein units (tetrapeptide crosslinked tetrapeptide (A2pm->D-ala), one uncrosslinked tetrapaptide) (middle of chain) => N-Acetyl-D-glucosamine(anhydrous)N-Acetylmuramyl-tetrapeptide + Two disacharide linked murein units, tetrapeptide corsslinked tetrapeptide (A2pm->D-ala) (middle of chain) | periplasm | - | WP_083130758.1 | -
N-Acetyl-D-glucosamine(anhydrous)N-Acetylmuramyl-tetrapeptide amidase (periplasm) | N-Acetyl-D-glucosamine(anhydrous)N-Acetylmuramyl-tetrapeptide + H2O => L-alanine-D-glutamate-meso-2,6-diaminoheptanedioate-D-alanine + N-Acetyl-D-glucosamine(anhydrous)N-Acetylmuramic acid | periplasm | - | WP_025838760.1 | -
Tetrapeptide (LalaDgluMdapDala) transport via ABC system (periplasm) | ATP [cytosol] + H2O [cytosol] + L-alanine-D-glutamate-meso-2,6-diaminoheptanedioate-D-alanine [periplasm] => L-alanine-D-glutamate-meso-2,6-diaminoheptanedioate-D-alanine [cytosol] + ADP [cytosol] + H+ [cytosol] + Phosphate [cytosol] | several | - | - | -
Tetrapeptide L,D-carboxypeptidase | L-alanine-D-glutamate-meso-2,6-diaminoheptanedioate-D-alanine + H2O => L-alanine-D-glutamate-meso-2,6-diaminoheptanedioate + D-Alanine | cytosol | - | - | -
UDP-N-acetylmuramate:L-alanyl-gamma-D-glutamyl-meso-diaminopimelate ligase | L-alanine-D-glutamate-meso-2,6-diaminoheptanedioate + ATP + UDP-N-acetylmuramate => ADP + H+ + Phosphate + UDP-N-acetylmuramoyl-L-alanyl-D-gamma-glutamyl-meso-2,6-diaminopimelate | cytosol | - | - | -
GlcNAc-anhMurNAc transport in via proton symport (periplasm) | N-Acetyl-D-glucosamine(anhydrous)N-Acetylmuramic acid [periplasm] + H+ [periplasm] => N-Acetyl-D-glucosamine(anhydrous)N-Acetylmuramic acid [cytosol] + H+ [cytosol] | several | - | WP_025839809.1 | -
N-Acetyl-D-glucosamine(anhydrous)N-Acetylmuramyl beta -1,4-N-acetylglucosaminidase | N-Acetyl-D-glucosamine(anhydrous)N-Acetylmuramic acid + H2O => N-Acetyl-D-glucosamine + 1,6-anhydrous-N-Acetylmuramate | cytosol | - | - | -
N-acetylglucosamine kinase | N-Acetyl-D-glucosamine + ATP => N-Acetyl-D-glucosamine 6-phosphate + ADP + H+ | cytosol | 2.7.1.59 | - | -
1,6-anhydrous-N-Acetylmuramate kinase | 1,6-anhydrous-N-Acetylmuramate + ATP + H2O => N-acetylmuramate 6-phosphate + ADP + H+ | cytosol | - | - | -
GlcNAc-anhMurNAc tetrapeptide transport in via proton symport (periplasm) | N-Acetyl-D-glucosamine(anhydrous)N-Acetylmuramyl-tetrapeptide [periplasm] + H+ [periplasm] => N-Acetyl-D-glucosamine(anhydrous)N-Acetylmuramyl-tetrapeptide [cytosol] + H+ [cytosol] | several | - | WP_025839809.1 | -
N-Acetyl-D-glucosamine(anhydrous)N-Acetylmuramyl-tetrapeptide amidase | N-Acetyl-D-glucosamine(anhydrous)N-Acetylmuramyl-tetrapeptide + H2O => L-alanine-D-glutamate-meso-2,6-diaminoheptanedioate-D-alanine + N-Acetyl-D-glucosamine(anhydrous)N-Acetylmuramic acid | cytosol | - | WP_025838760.1 | -
Murein D,D-endopeptidase (murein4px4p) (periplasm) | H2O + Two disacharide linked murein units, tetrapeptide corsslinked tetrapeptide (A2pm->D-ala) (middle of chain) => Two linked disacharide tetrapeptide murein units (uncrosslinked, middle of chain) | periplasm | - | WP_065367723.1 | -
Murein lytic transglycosylase (murein4p4p) (periplasm) | Two linked disacharide tetrapeptide murein units (uncrosslinked, middle of chain) => 2 N-Acetyl-D-glucosamine(anhydrous)N-Acetylmuramyl-tetrapeptide | periplasm | - | WP_083130758.1 | -
Murein L,D-endopeptidase (murein3px3p) (periplasm) | H2O + Two disacharide linked murein units, tripeptide crosslinked tripeptide (A2pm->A2pm) (middle of chain) => Two linked disacharide tripeptide murein units (uncrosslinked, middle of chain) | periplasm | - | WP_025837054.1 or WP_025837282.1 or WP_065367790.1 or WP_065367912.1 | -
Murein lytic transglycosylase (murein3p3p) (periplasm) | Two linked disacharide tripeptide murein units (uncrosslinked, middle of chain) => 2 N-Acetyl-D-glucosamine(anhydrous)N-Acetylmuramyl-tripeptide | periplasm | - | WP_083130758.1 | -
GlcNAc-anhMurNAc tripeptide transport in via proton symport (periplasm) | N-Acetyl-D-glucosamine(anhydrous)N-Acetylmuramyl-tripeptide [periplasm] + H+ [periplasm] => N-Acetyl-D-glucosamine(anhydrous)N-Acetylmuramyl-tripeptide [cytosol] + H+ [cytosol] | several | - | WP_025839809.1 | -
N-Acetyl-D-glucosamine(anhydrous)N-Acetylmuramyl-tripeptide amidase | N-Acetyl-D-glucosamine(anhydrous)N-Acetylmuramyl-tripeptide + H2O => L-alanine-D-glutamate-meso-2,6-diaminoheptanedioate + N-Acetyl-D-glucosamine(anhydrous)N-Acetylmuramic acid | cytosol | - | WP_025838760.1 | -
Murein L,D-endopeptidase (murein5px3p) (periplasm) | H2O + Two disacharide linked murein units, pentapeptide corsslinked tripeptide (A2pm->A2pm) (middle of chain) => Two linked disacharide pentapeptide and tripeptide murein units (uncrosslinked, middle of chain) | periplasm | - | WP_025837054.1 or WP_025837282.1 or WP_065367790.1 or WP_065367912.1 | -
Murein lytic transglycosylase (murein4p3p) (periplasm) | Two linked disacharide tetrapeptide and tripeptide murein units (uncrosslinked, middle of chain) => N-Acetyl-D-glucosamine(anhydrous)N-Acetylmuramyl-tripeptide + N-Acetyl-D-glucosamine(anhydrous)N-Acetylmuramyl-tetrapeptide | periplasm | - | WP_083130758.1 | -